serotonin and melatonin biosynthesis

Organism: Zea mays CML52
Source: MaizeGDB_E2P2_CML52 E2P2 pathway table (computationally predicted pathway/genome database)

Steps:
1. (6R)-L-erythro-5,6,7,8-tetrahydrobiopterin + L-tryptophan + dioxygen => 5-hydroxy-L-tryptophan + 4a-hydroxy-L-erythro-5,6,7,8-tetrahydrobiopterin (EC 1.14.16.4; TRYPTOPHAN-5-MONOOXYGENASE-RXN)
   no enzyme is linked to this step in the database
2. 5-hydroxy-L-tryptophan + H+ => serotonin + CO2 (EC 4.1.1.28; RXN3DJ-170)
   enzyme: aromatic-L-amino-acid decarboxylase, encoded by Zm00019ab156390, Zm00019ab163250, Zm00019ab403170, Zm00019ab403180
3. acetyl-CoA + serotonin => H+ + coenzyme A + N-acetyl-serotonin (EC 2.3.1.87; RXN3DJ-35528)
   enzyme: aralkylamine N-acetyltransferase, encoded by Zm00019ab272580, Zm00019ab278920
4. S-adenosyl-L-methionine + N-acetyl-serotonin => H+ + S-adenosyl-L-homocysteine + melatonin (EC 2.1.1.4; ACETYLSEROTONIN-O-METHYLTRANSFERASE-RXN)
   enzyme: acetylserotonin O-methyltransferase, encoded by Zm00019ab039660, Zm00019ab161120, Zm00019ab280910, Zm00019ab391500

Genes (10): Zm00019ab156390, Zm00019ab163250, Zm00019ab403170, Zm00019ab403180, Zm00019ab272580, Zm00019ab278920, Zm00019ab039660, Zm00019ab161120, Zm00019ab280910, Zm00019ab391500

Identifier: PWY-6030
Pathway class: Hormone, Neurotransmitter, and Signaling Molecule Biosynthesis
Evidence in the reference record: computational

Summary (from the reference record of this pathway):
Background Serotonin and melatonin are both derived from the amino acid L-tryptophan. Serotonin is a monoamine neurotransmitter found in the CNS and gut. In the CNS, it is causally involved in the regulation of mood, sleep, appetite, memory and learning [PMID 16615082]. Modulation of serotonin at synapses is the modus operandi of several classes of antidepressants. Serotonin in the periphery is expressed in the enterochromaffin cells of the gastrointestinal tract and regulates gut motility. Released from the enterochromaffin cells, it is taken up by platelets and plays a role in primary homeostasis and cell mediated immune responses [PMID 19630576]. Circulating serotonin derived from peripheral tissues is primarily metabolized in the liver to 5-hydroxyindole acetate, which is excreted in the urine, see serotonin degradation. Melatonin is a hormone regulating a number of different physiological functions including sleep induction, circadian rhythm, oxidative stress and immune response [PMID 9674691]. It is synthesized nocturnally in the pineal gland [PMID 20478436]. About this Pathway The biosynthesis of serotonin and melatonin utilize some common reactions starting from L-tryptophan. Tryptophan hydroxylase catalyzes the rate-limiting step of serotonin biosynthesis, the oxidation of L-tryptophan to 5-hydroxy-L-tryptophan [PMID 12379098]. The reaction, which occurs in the presence of molecular oxygen, requires tetrahydrobiopterin as a cofactor. Aromatic L-amino-acid decarboxylase is a pyridoxal 5-phosphate (PLP)-dependent enzyme that catalyzes the decarboxylation of 5-hydroxy-L-tryptophan to the indoleamine serotonin [PMID 1540578]. Serotonin N-acetyltransferase catalyzes the N-acetylation of serotonin to N-acetylserotonin, the rate-limiting step in melatonin synthesis. It is this enzyme which controls the circadian rhythm of melatonin production by the pineal gland. In all vertebrates, enzyme activity is highest at night time and activity decreases very rapidly upon exposure to light [PMID 9238858]. Rhythms in the mammalian pineal gland are set by afferent information derived from the endogenous clock in the hypothalamic suprachiasmatic nucleus (SCN). Acetylserotonin O-methyltransferase is the last enzyme of the melatonin biosynthesis pathway, catalyzing the transfer of a methyl group from S-adenosyl-L-methionine onto N-acetyl-serotonin, to produce melatonin. Melatonin levels are under strong genetic influence and have heterogeneous expression among individuals [PMID 21517957]. Abnormal melatonin synthesis has been reported as a risk factor for a variety of medical conditions, such as diabetes and psychiatric disorders [PMID 18516223].
